One subsystem of EMBL GEMs Marinobacter salinus Hb8, a genome-scale metabolic model of Marinobacter salinus Hb8: 16 reactions and 7 genes.
The model file names no subsystems; reactions are grouped by the subsystem or pathway that their identifiers have in BiGG, VMH, KEGG or MetaCyc, so a group may be only a fragment of its pathway.

reaction | equation | compartment | EC | gene rule | PMID
Lysine oxygenase | L-Lysine + O2 -> CO2 + H+ + H2O + 5-Aminopentanamide | cytosol | 1.13.12.2 | - | -
APENTAMAH | H2O + 5-Aminopentanamide -> 5-Aminopentanoate + Ammonia | cytosol | 3.5.1.30 | - | -
5-aminopentanoate:2-oxoglutarate aminotransferase | 2-Oxoglutarate + 5-Aminopentanoate <-> L-Glutamate + 5-Oxopentanoate | cytosol | 2.6.1.48 | WP_070972276.1 | -
2 aminoadipate transaminase | L-Glutamate + 2 Oxoadipate <-> 2-Oxoglutarate + L 2 Aminoadipate | cytosol | 2.6.1.39 | - | -
D Lysine2 oxoglutarate aminotransferase | 2-Oxoglutarate + D-Lysine <-> D-Glutamate + 6-Amino-2-oxohexanoate | cytosol | - | - | -
PPD2CSPp spontaneous cyclization reaction | 6-Amino-2-oxohexanoate <-> H2O + Delta1-Piperideine-2-carboxylate | cytosol | - | - | -
L PipecolateNADP 2 oxidoreductase | H+ + NADPH + Delta1-Piperideine-2-carboxylate -> NADP+ + L-Pipecolate | cytosol | 1.5.1.21 | - | -
L Pipecolateoxygen 1 6 oxidoreductase | O2 + L-Pipecolate -> H+ + Hydrogen peroxide + 2,3,4,5-Tetrahydropyridine-2-carboxylate | cytosol | 1.5.3.7 | - | -
AAPSAS | H+ + H2O + 2,3,4,5-Tetrahydropyridine-2-carboxylate <-> L 2 Aminoadipate 6 semialdehyde | cytosol | 1.2.1.31, 1.4.1.18 | - | -
L-aminoadipate-semialdehyde dehydrogenase (NADH) | H2O + NAD+ + L 2 Aminoadipate 6 semialdehyde -> 2 H+ + NADH + L 2 Aminoadipate | cytosol | 1.2.1.31 | - | -
Glutarate-semialdehyde:NAD+ oxidoreductase | H2O + NAD+ + 5-Oxopentanoate -> 2 H+ + NADH + Glutarate | cytosol | 1.2.1.20 | WP_036130097.1 or WP_070971113.1 | -
Glutaryl-CoA synthetase | ATP + CoA + Glutarate -> ADP + Phosphate + Glutaryl-CoA | cytosol | 6.2.1.6 | WP_070967637.1 | -
Glutaryl-CoA dehydrogenase (citosol) | FAD + H+ + Glutaryl-CoA -> Crotonoyl-CoA + CO2 + FADH2 | cytosol | 1.3.99.7 | WP_070971465.1 | -
Lysine racemase | L-Lysine <-> D-Lysine | cytosol | 5.1.1.9 | - | -
2 Oxoadipatelipoamde 2 oxidoreductase decarboxylating and acceptor succinylating | H+ + 2 Oxoadipate + Lipoamide -> CO2 + S-Glutaryldihydrolipoamide | cytosol | 1.2.4.2 | WP_070967645.1 | -
Glutaryl CoAdihydrolipoamide S succinyltransferase | CoA + S-Glutaryldihydrolipoamide -> Dihydrolipoamide + Glutaryl-CoA | cytosol | 2.3.1.61 | WP_070967647.1 | -

Genes: WP_070972276.1, WP_070967637.1, WP_070967647.1, WP_070971465.1, WP_070967645.1, WP_036130097.1, WP_070971113.1

Subsystem: Lysine metabolism